Menaquinone biosynthesis in Aestuariibaculum marinum

Class: Quinol/quinone metabolism. Proteins placed by automatic annotation (unreviewed entries).

Sub-pathway: menaquinol from 1,4-dihydroxy-2-naphthoate
Step 1 of 2: 1,4-dihydroxy-2-naphthoate polyprenyltransferase (EC 2.5.1.74). Genes: menA (ICJ85_10970, A0A8J6Q6N4)
  an all-trans-polyprenyl diphosphate + 1,4-dihydroxy-2-naphthoate + H(+) = a 2-demethylmenaquinol + CO2 + diphosphate [RHEA:26478]
Step 2 of 2: demethylmenaquinone methyltransferase (EC 2.1.1.163). Genes: ubiE (ICJ85_14650, A0A8J6Q5I7)
  a 2-demethylmenaquinol + S-adenosyl-L-methionine = a menaquinol + S-adenosyl-L-homocysteine + H(+) [RHEA:42640]

Not placed at a step:
Member: 2-succinyl-5-enolpyruvyl-6-hydroxy-3-cyclohexene-1-carboxylic-acid synthase (EC 2.2.1.9). Genes: menD (ICJ85_00495, A0A8J6PRL3)
  isochorismate + 2-oxoglutarate + H(+) = 5-enolpyruvoyl-6-hydroxy-2-succinyl-cyclohex-3-ene-1-carboxylate + CO2 [RHEA:25593]
Member: 1,4-dihydroxy-2-naphthoyl-CoA synthase (EC 4.1.3.36). Genes: menB (ICJ85_10965, A0A8J6Q3X5)
  2-succinylbenzoyl-CoA + H(+) = 1,4-dihydroxy-2-naphthoyl-CoA + H2O [RHEA:26562]
